UMP biosynthesis via de novo pathway in Aquimarina algicola

Class: Pyrimidine metabolism. Proteins placed by automatic annotation (unreviewed entries).

Sub-pathway: (S)-dihydroorotate from bicarbonate
Step 1 of 3: carbamoyl-phosphate synthase (glutamine-hydrolyzing) (EC 6.3.5.5); glutaminase (EC 3.5.1.2). Genes: carA (FHK87_25215, A0A504IZU9)
  hydrogencarbonate + L-glutamine + 2 ATP + H2O = carbamoyl phosphate + L-glutamate + 2 ADP + phosphate + 2 H(+) [RHEA:18633]
  L-glutamine + H2O = L-glutamate + NH4(+) [RHEA:15889]
Step 2 of 3: aspartate carbamoyltransferase (EC 2.1.3.2). Genes: pyrB (FHK87_01400, A0A504JQ12)
  carbamoyl phosphate + L-aspartate = N-carbamoyl-L-aspartate + phosphate + H(+) [RHEA:20013]

Sub-pathway: orotate from (S)-dihydroorotate (quinone route)
Step 1 of 1: dihydroorotate dehydrogenase (quinone) (EC 1.3.5.2). Genes: pyrD (FHK87_15345, A0A504JBZ1)
  (S)-dihydroorotate + a quinone = orotate + a quinol [RHEA:30187]

Sub-pathway: UMP from orotate
Step 1 of 2: orotate phosphoribosyltransferase (EC 2.4.2.10). Genes: pyrE (FHK87_16765, A0A504JDW9)
  orotidine 5'-phosphate + diphosphate = orotate + 5-phospho-alpha-D-ribose 1-diphosphate [RHEA:10380]
Step 2 of 2: orotidine-5'-phosphate decarboxylase (EC 4.1.1.23). Genes: pyrF (FHK87_17130, A0A504JE38)
  orotidine 5'-phosphate + H(+) = UMP + CO2 [RHEA:11596]
